L-proline biosynthesis in Caballeronia sordidicola

Class: Amino-acid biosynthesis. Proteins placed by automatic annotation (unreviewed entries).

Sub-pathway: L-glutamate 5-semialdehyde from L-glutamate
Step 1 of 2: glutamate 5-kinase (EC 2.7.2.11). Genes: proB (AWB64_05360, A0A158I1Y9), proB (BSU04_22300, A0A226WYW7), proB (PAMC26510_27855, A0A242MCL1)
  L-glutamate + ATP = L-glutamyl 5-phosphate + ADP [RHEA:14877]
Step 2 of 2: glutamate-5-semialdehyde dehydrogenase (EC 1.2.1.41). Genes: proA (AWB64_06070, A0A158IER4), proA (BSU04_00060, A0A226XC78), proA (PAMC26510_12200, A0A242MXC1)
  L-glutamate 5-semialdehyde + phosphate + NADP(+) = L-glutamyl 5-phosphate + NADPH + H(+) [RHEA:19541]

Sub-pathway: L-proline from L-glutamate 5-semialdehyde
Step 1 of 1: pyrroline-5-carboxylate reductase (EC 1.5.1.2). Genes: proC (BSU04_45100, A0A226WMJ8), proC (PAMC26510_35090, A0A242M5T5)
  L-proline + NAD(+) = (S)-1-pyrroline-5-carboxylate + NADH + 2 H(+) [RHEA:14105]
  L-proline + NADP(+) = (S)-1-pyrroline-5-carboxylate + NADPH + 2 H(+) [RHEA:14109]
Step 1 of 1: pyrroline-5-carboxylate reductase (EC 1.5.1.2). Genes: proC (AWB64_05889, A0A158ICN5)
  L-proline + NADP(+) = (S)-1-pyrroline-5-carboxylate + NADPH + 2 H(+) [RHEA:14109]
  L-proline + NAD(+) = (S)-1-pyrroline-5-carboxylate + NADH + 2 H(+) [RHEA:14105]
